Protein biosynthesis > ribosome biogenesis > large ribosomal subunit (LSU) > LSU processome > pre-60S ribosomal subunit nuclear export > NOC export complexes > component NOC3
Punica granatum, MapMan bin assignment (PLAZA 5.0)

Identifier: 17.1.2.2.2.1.3
Parent bin: Protein biosynthesis > ribosome biogenesis > large ribosomal subunit (LSU) > LSU processome > pre-60S ribosomal subunit nuclear export > NOC export complexes

Genes assigned to this bin (1):
- PGR044G0523
